# Chlorocyclohexane and chlorobenzene degradation - Cupriavidus taiwanensis
KEGG pathway cti00361
Organism: Cupriavidus taiwanensis (Prokaryotes > Bacteria > Betaproteobacteria > Cupriavidus)
Genes are placed on KEGG's reference pathway by orthology. The organism may not use every step.
Class: Metabolism > Xenobiotics biodegradation and metabolism

Reactions:
Chloranil => Tetrachlorohydroquinone. Tetrachlorohydroquinone + NAD+ <=> Chloranil + NADH + H+ (R11585, EC 1.1.1.404). Catalysed by tetrachlorobenzoquinone reductase: RALTA_B0575.
2-Chloromaleylacetate => 2-Maleylacetate. 2-Chloromaleylacetate + NADH <=> 2-Maleylacetate + NAD+ + Cl- (R05355, EC 1.3.1.32). Catalysed by maleylacetate reductase: RALTA_A0418.
2,5-Dichloro-carboxymethylenebut-2-en-4-olide => 2,5-Dichloro-4-oxohex-2-enedioate. 2,5-Dichloro-carboxymethylenebut-2-en-4-olide + H2O <=> 2,5-Dichloro-4-oxohex-2-enedioate (R06835, EC 3.1.1.45). Catalysed by carboxymethylenebutenolidase: clcD (RALTA_B0183), RALTA_A2242, RALTA_A2949.
2,5-Dichloro-4-oxohex-2-enedioate => 2-Chloro-3-oxoadipate. 2,5-Dichloro-4-oxohex-2-enedioate + 2 NADH + 2 H+ <=> 2-Chloro-3-oxoadipate + Hydrochloric acid + 2 NAD+ (R06848, EC 1.3.1.32). Catalysed by maleylacetate reductase: RALTA_A0418.
Chloroacetic acid => Glycolate. Chloroacetic acid + H2O <=> Glycolate + Hydrochloric acid (R05287, EC 3.8.1.2, 3.8.1.3). Catalysed by 2-haloacid dehalogenase: RALTA_A1761; haloacetate dehalogenase: dehH (RALTA_A0140).
cis-2-Chloro-4-carboxymethylenebut-2-en-1,4-olide => 2-Chloromaleylacetate. cis-2-Chloro-4-carboxymethylenebut-2-en-1,4-olide + H2O <=> 2-Chloromaleylacetate (R05511, EC 3.1.1.45). Catalysed by carboxymethylenebutenolidase: clcD, RALTA_A2242, RALTA_A2949.
trans-4-Carboxymethylenebut-2-en-4-olide => 2-Maleylacetate. trans-4-Carboxymethylenebut-2-en-4-olide + H2O <=> 2-Maleylacetate (R06838, EC 3.1.1.45). Catalysed by carboxymethylenebutenolidase: clcD, RALTA_A2242, RALTA_A2949.
4-Chlorocatechol => 3-Chloro-cis,cis-muconate. 4-Chlorocatechol + Oxygen <=> 3-Chloro-cis,cis-muconate (R04258, EC 1.13.11.1). Catalysed by catechol 1,2-dioxygenase: Catechol 1 (RALTA_B2197).
cis-4-Carboxymethylenebut-2-en-4-olide => 2-Maleylacetate. cis-4-Carboxymethylenebut-2-en-4-olide + H2O <=> 2-Maleylacetate (R03893, EC 3.1.1.45). Catalysed by carboxymethylenebutenolidase: clcD, RALTA_A2242, RALTA_A2949.
Protoanemonin => cis-Acetylacrylate. Protoanemonin + H2O <=> cis-Acetylacrylate (R05510, EC 3.1.1.45). Catalysed by carboxymethylenebutenolidase: clcD, RALTA_A2242, RALTA_A2949.
Tetrachlorocatechol => Tetrachloro-cis,cis-muconate. Tetrachlorocatechol + Oxygen <=> Tetrachloro-cis,cis-muconate (R09134, EC 1.13.11.1). Catalysed by catechol 1,2-dioxygenase: Catechol 1.
2,3,5-Trichlorodienelactone => 2,3,5-Trichloromaleylacetate. 2,3,5-Trichlorodienelactone + H2O <=> 2,3,5-Trichloromaleylacetate (R09136, EC 3.1.1.45). Catalysed by carboxymethylenebutenolidase: clcD, RALTA_A2242, RALTA_A2949.
2,3,5-Trichloromaleylacetate => 2,4-Dichloro-3-oxoadipate. 2,3,5-Trichloromaleylacetate + 2 NADH + 2 H+ <=> 2,4-Dichloro-3-oxoadipate + 2 NAD+ + Hydrochloric acid (R09137, EC 1.3.1.32). Catalysed by maleylacetate reductase: RALTA_A0418.
2,3,5-Trichloromaleylacetate => 2,4-Dichloro-3-oxoadipate. 2,3,5-Trichloromaleylacetate + 2 NADPH + 2 H+ <=> 2,4-Dichloro-3-oxoadipate + 2 NADP+ + Hydrochloric acid (R09138, EC 1.3.1.32). Catalysed by maleylacetate reductase: RALTA_A0418.
